A KEGG organism pathway
Organism: Thermococcus gorgonarius (Prokaryotes > Archaea > Methanobacteriota > Thermococcus)
Projected from a reference pathway through KEGG orthologs, so not all of it need apply to this organism.

Reactions
* L-Selenocysteine => L-Alanine + Hydrogen selenide. L-Selenocysteine + Reduced acceptor <=> Hydrogen selenide + L-Alanine + Acceptor (R03599, EC 4.4.1.16). Catalysed by cysteine desulfurase / selenocysteine lyase: A3K92_04785.
* Selenate => Adenylyl selenate. ATP + Selenate <=> Diphosphate + Adenylyl selenate (R04929, EC 2.7.7.4). Catalysed by sulfate adenylyltransferase: A3K92_07280.
* L-Selenomethionine => Selenomethionyl-tRNA(Met). ATP + L-Selenomethionine + tRNA(Met) <=> AMP + Diphosphate + Selenomethionyl-tRNA(Met) (R04773, EC 6.1.1.10). Catalysed by methionyl-tRNA synthetase: A3K92_03835.
* Selenite => Hydrogen selenide. Hydrogen selenide + 3 NADP+ + 3 H2O <=> Selenite + 3 NADPH + 5 H+ (R03596, EC 1.8.1.9). Catalysed by thioredoxin reductase (NADPH): A3K92_08795.
* Methylselenic acid => Methaneselenol. 2 NADPH + 2 H+ + Methylselenic acid <=> 2 NADP+ + 2 H2O + Methaneselenol (R09372, EC 1.8.1.9). Catalysed by thioredoxin reductase (NADPH): A3K92_08795.

The pathway described above: Selenocompound metabolism - Thermococcus gorgonarius
KEGG pathway tgg00450
Class: Metabolism > Metabolism of other amino acids
